L-proline biosynthesis in Carnobacterium alterfunditum

Class: Amino-acid biosynthesis. Proteins placed by automatic annotation (unreviewed entries).

Sub-pathway: L-glutamate 5-semialdehyde from L-glutamate
Step 1 of 2: glutamate 5-kinase (EC 2.7.2.11). Genes: proB (SAMN05878443_0639, A0A1N6FIM2)
  L-glutamate + ATP = L-glutamyl 5-phosphate + ADP [RHEA:14877]
Step 2 of 2: glutamate-5-semialdehyde dehydrogenase (EC 1.2.1.41). Genes: proA (SAMN05878443_0638, A0A1N6FIK2)
  L-glutamate 5-semialdehyde + phosphate + NADP(+) = L-glutamyl 5-phosphate + NADPH + H(+) [RHEA:19541]

Sub-pathway: L-proline from L-glutamate 5-semialdehyde
Step 1 of 1: pyrroline-5-carboxylate reductase (EC 1.5.1.2). Genes: proC (SAMN05878443_0604, A0A1N6FGG1)
  L-proline + NADP(+) = (S)-1-pyrroline-5-carboxylate + NADPH + 2 H(+) [RHEA:14109]
  L-proline + NAD(+) = (S)-1-pyrroline-5-carboxylate + NADH + 2 H(+) [RHEA:14105]
